Glyoxylate and dicarboxylate metabolism in Lachnospiraceae nov ERR2221212
Subsystem of AGORA2 Lachnospiraceae nov ERR2221212, a genome-scale metabolic model of Lachnospiraceae nov ERR2221212, version 2.01. It holds 8 reactions and 12 genes.
Reactions are grouped by the subsystem they have in other AGORA2 strains.

- Formate + NAD+ → CO2 + NADH in the cytoplasm. Formate Dehydrogenase (EC 1.2.1.2), encoded by ERR2221212.contigs.RAST.CDS.2862 or ERR2221212.contigs.RAST.CDS.2423 or ERR2221212.contigs.RAST.CDS.6225. Rhea 15988; KEGG R00519; MetaNetX MNXR99475.
- glyoxylate + H+ + NADH → glycolate + NAD+ in the cytoplasm. Glycolate dehydrogenase (NAD) (EC 1.1.1.26), encoded by ERR2221212.contigs.RAST.CDS.6469 and ERR2221212.contigs.RAST.CDS.6469. MetaNetX MNXR2759.
- glyoxylate + H+ + NADPH → glycolate + NADP+ in the cytoplasm. Glycolate Dehydrogenase (NADP) (EC 1.1.1.79), encoded by ERR2221212.contigs.RAST.CDS.6469 and ERR2221212.contigs.RAST.CDS.6469. Rhea 10995; KEGG R00465; MetaNetX MNXR100332.
- H+ + (S)-lactaldehyde + NADH ⇌ (S)-propane-1,2-diol + NAD+ in the cytoplasm. lacaldehyde reductase (S-propane-1,2-diol forming) (EC 1.1.1.77), encoded by ERR2221212.contigs.RAST.CDS.4503. Rhea 15936; KEGG R02258; MetaNetX MNXR95714.
- 2-phosphonatoglycolate(3-) + H2O → glycolate + phosphate in the cytoplasm. Phosphoglycolate Phosphatase (EC 3.1.3.18), encoded by ERR2221212.contigs.RAST.CDS.6695 or ERR2221212.contigs.RAST.CDS.5216. MetaNetX MNXR4193.
- L-tartrate → H2O + Oxaloacetate in the cytoplasm. L(+)-tartrate dehydratase (EC 4.2.1.32), encoded by ERR2221212.contigs.RAST.CDS.4863 or ERR2221212.contigs.RAST.CDS.4864. MetaNetX MNXR8544.
- 2-Hydroxy-3-oxopropanoate + H+ + NADH → D-glycerate + NAD+ in the cytoplasm. tartronate semialdehyde reductase irreversible, encoded by ERR2221212.contigs.RAST.CDS.162 or ERR2221212.contigs.RAST.CDS.5154 or ERR2221212.contigs.RAST.CDS.7054.
- 2-Hydroxy-3-oxopropanoate + H+ + NADPH ⇌ D-glycerate + NADP+ in the cytoplasm. tartronate semialdehyde reductase, NADP (EC 1.1.1.60), encoded by ERR2221212.contigs.RAST.CDS.5154 or ERR2221212.contigs.RAST.CDS.7054 or ERR2221212.contigs.RAST.CDS.162. MetaNetX MNXR6034.

Genes: ERR2221212.contigs.RAST.CDS.2862, ERR2221212.contigs.RAST.CDS.2423, ERR2221212.contigs.RAST.CDS.6225, ERR2221212.contigs.RAST.CDS.6469, ERR2221212.contigs.RAST.CDS.4503, ERR2221212.contigs.RAST.CDS.6695, ERR2221212.contigs.RAST.CDS.5216, ERR2221212.contigs.RAST.CDS.4863, ERR2221212.contigs.RAST.CDS.4864, ERR2221212.contigs.RAST.CDS.162, ERR2221212.contigs.RAST.CDS.5154, ERR2221212.contigs.RAST.CDS.7054